CDP-diacylglycerol biosynthesis in Sanguibacter inulinus

Class: Phospholipid metabolism. Proteins placed by automatic annotation (unreviewed entries).

Sub-pathway: CDP-diacylglycerol from sn-glycerol 3-phosphate
Step 3 of 3: phosphatidate cytidylyltransferase (EC 2.7.7.41). Genes: HZZ10_06695 (A0A853ERJ1)
  a 1,2-diacyl-sn-glycero-3-phosphate + CTP + H(+) = a CDP-1,2-diacyl-sn-glycerol + diphosphate [RHEA:16229]
